Organism: Quercus lobata
Source: MapMan bin assignment (PLAZA 5.0)

Electron donor complex (3):
- LOC115974383 (anamorsin homolog)
- QL09p042139
- QL02p051854

Scaffold protein (4):
LOC115976508 QL06p031218 NBP35 QL04p003729

MapMan bin: Coenzyme metabolism > iron-sulfur cluster assembly machinery > cytosolic CIA system > assembly phase
Identifier: 7.11.3.1
Parent bin: Coenzyme metabolism > iron-sulfur cluster assembly machinery > cytosolic CIA system
Child terms with annotated genes: Coenzyme metabolism > iron-sulfur cluster assembly machinery > cytosolic CIA system > assembly phase > electron donor complex (3); Coenzyme metabolism > iron-sulfur cluster assembly machinery > cytosolic CIA system > assembly phase > scaffold protein (NBP35) (4)
